A KEGG organism pathway
Organism: Ferrovibrio terrae (Prokaryotes > Bacteria > Alphaproteobacteria > Ferrovibrio)
Projected from a reference pathway through KEGG orthologs, so not all of it need apply to this organism.

Reaction sequence 1
Step 1: UDP => dUDP. dUDP + Thioredoxin disulfide + H2O <=> Thioredoxin + UDP (R02018, EC 1.17.4.1). Catalysed by ribonucleoside-diphosphate reductase alpha chain: FNB15_13580, FNB15_19160, FNB15_03780; ribonucleoside-diphosphate reductase beta chain: FNB15_13515.
Step 2: dUDP <=> dUTP. ATP + dUDP <=> ADP + dUTP (R02331, EC 2.7.4.6). Catalysed by nucleoside-diphosphate kinase: FNB15_19280.
Step 3: dUTP => dUMP. dUTP + H2O <=> dUMP + Diphosphate (R02100, EC 3.6.1.23). Catalysed by dUTP diphosphatase: FNB15_08635.
Step 4: dUMP => dTMP. 5,10-Methylenetetrahydrofolate + dUMP + NADPH + H+ <=> Tetrahydrofolate + dTMP + NADP+ (R06613, EC 2.1.1.148). Catalysed by thymidylate synthase (FAD): FNB15_10980.
Step 5: dTMP => dTDP. ATP + dTMP <=> ADP + dTDP (R02094, EC 2.7.4.9). Catalysed by dTMP kinase: FNB15_18155.
Step 6: dTDP <=> dTTP. ATP + dTDP <=> ADP + dTTP (R02093, EC 2.7.4.6). Catalysed by nucleoside-diphosphate kinase: FNB15_19280.

Reaction sequence 2
Step 1: UMP <=> UDP. ATP + UMP <=> ADP + UDP (R00158, EC 2.7.4.22). Catalysed by uridylate kinase: FNB15_17585.
Step 2: UDP <=> UTP. ATP + UDP <=> ADP + UTP (R00156, EC 2.7.4.6). Catalysed by nucleoside-diphosphate kinase: FNB15_19280.
Step 3: UTP => CTP. ATP + UTP + Ammonia <=> ADP + Orthophosphate + CTP (R00571, EC 6.3.4.2). Catalysed by CTP synthase: FNB15_14885. Alternatively: ATP + UTP + L-Glutamine + H2O <=> ADP + Orthophosphate + CTP + L-Glutamate (R00573, EC 6.3.4.2). Catalysed by CTP synthase: FNB15_14885.
Step 4: CTP <=> CDP. ATP + CDP <=> ADP + CTP (R00570, EC 2.7.4.6). Catalysed by nucleoside-diphosphate kinase: FNB15_19280.

Reaction sequence 3
Step 1: ADP => dADP. dADP + Thioredoxin disulfide + H2O <=> Thioredoxin + ADP (R02017, EC 1.17.4.1). Catalysed by ribonucleoside-diphosphate reductase alpha chain: FNB15_13580, FNB15_19160, FNB15_03780; ribonucleoside-diphosphate reductase beta chain: FNB15_13515.
Step 2: dADP => dATP. ATP + dADP <=> ADP + dATP (R01137, EC 2.7.4.6). Catalysed by nucleoside-diphosphate kinase: FNB15_19280.
Step 3: New starting compound: GDP => dGDP. dGDP + Thioredoxin disulfide + H2O <=> GDP + Thioredoxin (R02019, EC 1.17.4.1). Catalysed by ribonucleoside-diphosphate reductase alpha chain: FNB15_13580, FNB15_19160, FNB15_03780; ribonucleoside-diphosphate reductase beta chain: FNB15_13515.
Step 4: dGDP => dGTP. ATP + dGDP <=> ADP + dGTP (R01857, EC 2.7.4.6). Catalysed by nucleoside-diphosphate kinase: FNB15_19280.
Step 5: New starting compound: CDP => dCDP. dCDP + Thioredoxin disulfide + H2O <=> Thioredoxin + CDP (R02024, EC 1.17.4.1). Catalysed by ribonucleoside-diphosphate reductase alpha chain: FNB15_13580, FNB15_19160, FNB15_03780; ribonucleoside-diphosphate reductase beta chain: FNB15_13515.
Step 6: dCDP <=> dCTP. ATP + dCDP <=> ADP + dCTP (R02326, EC 2.7.4.6). Catalysed by nucleoside-diphosphate kinase: FNB15_19280.
Step 7: New starting compound: UDP => dUDP. Reaction R02018 (FNB15_13580, FNB15_19160, FNB15_03780, FNB15_13515), as in step 1 of reaction sequence 1.
Step 8: dUDP <=> dUTP. Reaction R02331 (FNB15_19280), as in step 2 of reaction sequence 1.

Reaction sequence 4
Step 1: L-Glutamine => Carbamoyl phosphate. 2 ATP + L-Glutamine + HCO3- + H2O <=> 2 ADP + Orthophosphate + L-Glutamate + Carbamoyl phosphate (R00575, EC 6.3.5.5). Catalysed by carbamoyl-phosphate synthase large subunit: carB (FNB15_20330); carbamoyl-phosphate synthase small subunit: carA (FNB15_20335).
Step 2: Carbamoyl phosphate => N-Carbamoyl-L-aspartate. Carbamoyl phosphate + L-Aspartate <=> Orthophosphate + N-Carbamoyl-L-aspartate (R01397, EC 2.1.3.2). Catalysed by aspartate carbamoyltransferase catalytic subunit: FNB15_16805.
Step 3: N-Carbamoyl-L-aspartate <=> (S)-Dihydroorotate. (S)-Dihydroorotate + H2O <=> N-Carbamoyl-L-aspartate (R01993, EC 3.5.2.3). Catalysed by dihydroorotase: pyrC (FNB15_05410), FNB15_16810.
Step 4: (S)-Dihydroorotate <=> Orotate. (S)-Dihydroorotate + Quinone <=> Orotate + Hydroquinone (R01868, EC 1.3.5.2). Catalysed by dihydroorotate dehydrogenase: FNB15_05535.
Step 5: Orotate + 5-Phospho-alpha-D-ribose 1-diphosphate <=> Orotidine 5'-phosphate. Orotidine 5'-phosphate + Diphosphate <=> Orotate + 5-Phospho-alpha-D-ribose 1-diphosphate (R01870, EC 2.4.2.10). Catalysed by orotate phosphoribosyltransferase: FNB15_17030.
Step 6: Orotidine 5'-phosphate => UMP. Orotidine 5'-phosphate <=> UMP + CO2 (R00965, EC 4.1.1.23). Catalysed by orotidine-5'-phosphate decarboxylase: pyrF (FNB15_11460).

Further reactions
5,6-Dihydrouracil <=> 3-Ureidopropionate. 5,6-Dihydrouracil + H2O <=> 3-Ureidopropionate (R02269, EC 3.5.2.2). Catalysed by dihydropyrimidinase: hydA (FNB15_10125).
(R)-5,6-Dihydrothymine <=> (R)-3-Ureidoisobutyrate. (R)-5,6-Dihydrothymine + H2O <=> (R)-3-Ureidoisobutyrate (R03055, EC 3.5.2.2). Catalysed by dihydropyrimidinase: hydA.
(Z)-3-Ureidoacrylate peracid => (Z)-3-Peroxyaminoacrylate. (Z)-3-Ureidoacrylate peracid + H2O <=> (Z)-3-Peroxyaminoacrylate + Carbamate (R09947, EC 3.5.1.110). Catalysed by ureidoacrylate peracid hydrolase: FNB15_19955.
3-Oxopropanoate => 3-Hydroxypropanoate. 3-Hydroxypropanoate + NADP+ <=> 3-Oxopropanoate + NADPH + H+ (R09289, EC 1.1.1.-). Catalysed by 3-hydroxypropanoate dehydrogenase: FNB15_17485, FNB15_14390.
Uracil => UMP. UMP + Diphosphate <=> Uracil + 5-Phospho-alpha-D-ribose 1-diphosphate (R00966, EC 2.4.2.9). Catalysed by uracil phosphoribosyltransferase: FNB15_18905.
UMP => Uridine. UMP + H2O <=> Uridine + Orthophosphate (R00963, EC 3.1.3.5). Catalysed by 5'/3'-nucleotidase: surE (FNB15_16860).
dUMP => dUDP. ATP + dUMP <=> ADP + dUDP (R02098, EC 2.7.4.9). Catalysed by dTMP kinase: FNB15_18155.
dUMP => Deoxyuridine. dUMP + H2O <=> Deoxyuridine + Orthophosphate (R02102, EC 3.1.3.5). Catalysed by 5'/3'-nucleotidase: surE.
dTMP => Thymidine. dTMP + H2O <=> Thymidine + Orthophosphate (R01569, EC 3.1.3.5). Catalysed by 5'/3'-nucleotidase: surE.
dTTP => dTMP. dTTP + H2O <=> dTMP + Diphosphate (R11323, EC 3.6.1.9, 3.6.1.-). Catalysed by nucleoside triphosphate diphosphatase: mazG (FNB15_16720); nucleoside triphosphate pyrophosphatase: maf (FNB15_05270), maf (FNB15_06370).
Ureidoacrylate => Aminoacrylate + Carbamate. Ureidoacrylate + H2O <=> Aminoacrylate + Carbamate (R09980, EC 3.5.1.110). Catalysed by ureidoacrylate peracid hydrolase: FNB15_19955.
UTP => UMP. UTP + H2O <=> UMP + Diphosphate (R00662, EC 3.6.1.9, 3.6.1.-). Catalysed by nucleoside triphosphate diphosphatase: mazG; nucleoside triphosphate pyrophosphatase: maf.
CTP => CMP. CTP + H2O <=> CMP + Diphosphate (R00515, EC 3.6.1.9, 3.6.1.-). Catalysed by nucleoside triphosphate diphosphatase: mazG; nucleoside triphosphate pyrophosphatase: maf.
Cytosine => Uracil. Cytosine + H2O <=> Uracil + Ammonia (R00974, EC 3.5.4.1). Catalysed by cytosine/creatinine deaminase: FNB15_09925.
CMP => Cytidine. CMP + H2O <=> Cytidine + Orthophosphate (R00511, EC 3.1.3.5). Catalysed by 5'/3'-nucleotidase: surE.
CMP <=> CDP. ATP + CMP <=> ADP + CDP (R00512, EC 2.7.4.25). Catalysed by CMP/dCMP kinase: FNB15_09185.
dCMP => dUMP. dCMP + H2O <=> dUMP + Ammonia (R01663, EC 3.5.4.12). Catalysed by dCMP deaminase: FNB15_11280.
dCMP => Deoxycytidine. dCMP + H2O <=> Deoxycytidine + Orthophosphate (R01664, EC 3.1.3.5). Catalysed by 5'/3'-nucleotidase: surE.
dCMP <=> dCDP. ATP + dCMP <=> ADP + dCDP (R01665, EC 2.7.4.25). Catalysed by CMP/dCMP kinase: FNB15_09185.
2'-Deoxy-5-hydroxymethylcytidine-5'-diphosphate => 2'-Deoxy-5-hydroxymethylcytidine-5'-triphosphate. 2'-Deoxy-5-hydroxymethylcytidine-5'-diphosphate + ATP <=> 2'-Deoxy-5-hydroxymethylcytidine-5'-triphosphate + ADP (R00139, EC 2.7.4.6). Catalysed by nucleoside-diphosphate kinase: FNB15_19280.
Deoxycytidine => Deoxyuridine. Deoxycytidine + H2O <=> Deoxyuridine + Ammonia (R02485, EC 3.5.4.5). Catalysed by cytidine deaminase: FNB15_16055.
dCTP => dUTP. dCTP + H2O <=> dUTP + Ammonia (R02325, EC 3.5.4.13). Catalysed by dCTP deaminase: FNB15_05340.
Cytidine => Uridine. Cytidine + H2O <=> Uridine + Ammonia (R01878, EC 3.5.4.5). Catalysed by cytidine deaminase: FNB15_16055.
5-Methylcytosine => Thymine. 5-Methylcytosine + H2O <=> Thymine + Ammonia (R01411, EC 3.5.4.1). Catalysed by cytosine/creatinine deaminase: FNB15_09925.
2',3'-Cyclic UMP => 3'-UMP. 2',3'-Cyclic UMP + H2O <=> 3'-UMP (R03538, EC 3.1.4.16). Catalysed by 2',3'-cyclic-nucleotide 2'-phosphodiesterase: FNB15_02025.
3'-UMP => Uridine. 3'-UMP + H2O <=> Uridine + Orthophosphate (R01877, EC 3.1.3.6). Catalysed by 5'/3'-nucleotidase: surE.
2',3'-Cyclic CMP => 3'-CMP. 2',3'-Cyclic CMP + H2O <=> 3'-CMP (R03929, EC 3.1.4.16). Catalysed by 2',3'-cyclic-nucleotide 2'-phosphodiesterase: FNB15_02025.
3'-CMP => Cytidine. 3'-CMP + H2O <=> Cytidine + Orthophosphate (R02370, EC 3.1.3.6). Catalysed by 5'/3'-nucleotidase: surE.

This pathway is Pyrimidine metabolism - Ferrovibrio terrae.
KEGG pathway fer00240
Class: Metabolism > Nucleotide metabolism

Modules complete in this genome
Pyrimidine ribonucleotide biosynthesis, UMP => UDP/UTP,CDP/CTP (M00052)
Deoxyribonucleotide biosynthesis, ADP/GDP/CDP/UDP => dATP/dGTP/dCTP/dUTP (M00053)
Pyrimidine deoxyribonucleotide biosynthesis, UDP => dTTP (M00938)
